RNA processing > RNA surveillance > exosome complex > EXO9 core complex > component RRP41
Trochodendron aralioides, MapMan bin assignment (PLAZA 5.0)

Identifier: 16.4.1.1.2
Parent bin: RNA processing > RNA surveillance > exosome complex > EXO9 core complex

Genes assigned to this bin (2):
- TAR375G0239
- TAR636G1595
